Sec pathway in Alysiella filiformis DSM 16848

Genome GCF_020162295.1 (Betaproteobacteria); 7 of 9 orthologous groups present.

- SecA, Preprotein translocase subunit SecA (COG0653): JF568_RS06670 (WP_097114527.1, 922 aa)
- SecB, Preprotein translocase subunit SecB (COG1952): JF568_RS07320 (WP_097113800.1, 148 aa)
- SecE, Preprotein translocase subunit SecE (COG0690): JF568_RS05975 (WP_097115198.1, 72 aa)
- SecY, Preprotein translocase subunit SecY (COG0201): JF568_RS05715 (WP_097114664.1, 435 aa)
- Srp, Signal recognition particle GTPase Srp/Ffh (COG0541): JF568_RS07000 (WP_097114639.1, 455 aa)
- FtsY, Signal recognition particle GTPase FtsY (COG0552): JF568_RS05595 (WP_224446408.1, 486 aa)
- YidC, Membrane protein insertase Oxa1/YidC/SpoIIIJ (COG0706): JF568_RS08775 (WP_097114278.1, 555 aa)
Not found in this genome: SecG (COG1314), Oxa1 (COG1422)
